A KEGG organism pathway
Organism: Flavobacterium pallidum (Prokaryotes > Bacteria > Bacteroidota > Flavobacterium)
Genes are placed on KEGG's reference pathway by orthology. The organism may not use every step.

[Reaction sequence 1 (genes listed for only part of it)]
1) Tetrahydrofolate <=> 5,10-Methylenetetrahydrofolate. 5,10-Methylenetetrahydrofolate + Glycine + H2O <=> Tetrahydrofolate + L-Serine (R00945, EC 2.1.2.1). Catalysed by glycine hydroxymethyltransferase: glyA (HYN49_08790).
2) 5,10-Methylenetetrahydrofolate <=> 5,10-Methenyltetrahydrofolate. 5,10-Methylenetetrahydrofolate + NADP+ <=> 5,10-Methenyltetrahydrofolate + NADPH (R01220, EC 1.5.1.5). Catalysed by methylenetetrahydrofolate dehydrogenase (NADP+) / methenyltetrahydrofolate cyclohydrolase: HYN49_07445.
3) 5,10-Methenyltetrahydrofolate <=> 10-Formyltetrahydrofolate. 5,10-Methenyltetrahydrofolate + H2O <=> 10-Formyltetrahydrofolate + H+ (R01655, EC 3.5.4.9). Catalysed by methylenetetrahydrofolate dehydrogenase (NADP+) / methenyltetrahydrofolate cyclohydrolase: HYN49_07445.
4) 10-Formyltetrahydrofolate <=> Tetrahydrofolate. Reaction R00943. No gene is listed for this step.

[Further reactions]
- 5-Methyltetrahydrofolate <=> Tetrahydrofolate. 5-Methyltetrahydrofolate + L-Homocysteine <=> Tetrahydrofolate + L-Methionine (R00946, EC 2.1.1.13). Catalysed by 5-methyltetrahydrofolate--homocysteine methyltransferase: HYN49_06115, HYN49_06120.
- Tetrahydrofolate <=> 5,10-Methylenetetrahydrofolate. [Protein]-S8-aminomethyldihydrolipoyllysine + Tetrahydrofolate <=> Dihydrolipoylprotein + 5,10-Methylenetetrahydrofolate + Ammonia (R04125, EC 2.1.2.10). Catalysed by glycine cleavage system T protein (aminomethyltransferase): gcvT (HYN49_11080).
- 5,10-Methylenetetrahydrofolate <=> Dihydrofolate. dUMP + 5,10-Methylenetetrahydrofolate <=> Dihydrofolate + dTMP (R02101, EC 2.1.1.45). Catalysed by thymidylate synthase: HYN49_06005.
- Dihydrofolate <=> Tetrahydrofolate. Tetrahydrofolate + NAD+ <=> Dihydrofolate + NADH + H+ (R00936, EC 1.5.1.3). Catalysed by dihydrofolate reductase: HYN49_06035.
- Dihydrofolate <=> Tetrahydrofolate. Tetrahydrofolate + NADP+ <=> Dihydrofolate + NADPH + H+ (R00939, EC 1.5.1.3). Catalysed by dihydrofolate reductase: HYN49_06035.
- 5,10-Methylenetetrahydrofolate => 5-Methyltetrahydrofolate. 5-Methyltetrahydrofolate + NAD+ <=> 5,10-Methylenetetrahydrofolate + NADH + H+ (R07168, EC 1.5.1.54). Catalysed by methylenetetrahydrofolate reductase (NADH): metF (HYN49_06125).
- 5,10-Methenyltetrahydrofolate => Folinic acid. Folinic acid <=> 5,10-Methenyltetrahydrofolate + H2O (R02300, EC 2.1.2.10). Catalysed by glycine cleavage system T protein (aminomethyltransferase): gcvT.
- Folinic acid => 5,10-Methenyltetrahydrofolate. ATP + Folinic acid + H+ <=> ADP + Orthophosphate + 5,10-Methenyltetrahydrofolate (R02301, EC 6.3.3.2). Catalysed by 5-formyltetrahydrofolate cyclo-ligase: HYN49_03090.
- 5,10-Methenyltetrahydrofolate => Tetrahydrofolate. 5'-Phosphoribosylglycinamide + 5,10-Methenyltetrahydrofolate + H2O <=> 5'-Phosphoribosyl-N-formylglycinamide + Tetrahydrofolate (R04326, EC 2.1.2.2). Catalysed by phosphoribosylglycinamide formyltransferase 1: HYN49_03190.
- 10-Formyltetrahydrofolate => Tetrahydrofolate. L-Methionyl-tRNA + 10-Formyltetrahydrofolate <=> Tetrahydrofolate + N-Formylmethionyl-tRNA (R03940, EC 2.1.2.9). Catalysed by methionyl-tRNA formyltransferase: HYN49_00320, HYN49_14980.
- 10-Formyltetrahydrofolate <=> Tetrahydrofolate. 10-Formyltetrahydrofolate + 5'-Phosphoribosylglycinamide <=> Tetrahydrofolate + 5'-Phosphoribosyl-N-formylglycinamide (R04325, EC 2.1.2.2). Catalysed by phosphoribosylglycinamide formyltransferase 1: HYN49_03190.
- 10-Formyltetrahydrofolate <=> Tetrahydrofolate. 10-Formyltetrahydrofolate + 1-(5'-Phosphoribosyl)-5-amino-4-imidazolecarboxamide <=> Tetrahydrofolate + 1-(5'-Phosphoribosyl)-5-formamido-4-imidazolecarboxamide (R04560, EC 2.1.2.3). Catalysed by phosphoribosylaminoimidazolecarboxamide formyltransferase / IMP cyclohydrolase: HYN49_05960.
- Folate => Tetrahydrofolate. Tetrahydrofolate + 2 NAD+ <=> Folate + 2 NADH + 2 H+ (R00937, EC 1.5.1.3). Catalysed by dihydrofolate reductase: HYN49_06035.
- Folate => Tetrahydrofolate. Tetrahydrofolate + 2 NADP+ <=> Folate + 2 NADPH + 2 H+ (R00940, EC 1.5.1.3). Catalysed by dihydrofolate reductase: HYN49_06035.
- Folate <=> Dihydrofolate. Dihydrofolate + NAD+ <=> Folate + NADH + H+ (R02235, EC 1.5.1.3). Catalysed by dihydrofolate reductase: HYN49_06035.
- Folate <=> Dihydrofolate. Dihydrofolate + NADP+ <=> Folate + NADPH + H+ (R02236, EC 1.5.1.3). Catalysed by dihydrofolate reductase: HYN49_06035.

This pathway is One carbon pool by folate - Flavobacterium pallidum.
KEGG pathway fpal00670
Class: Metabolism > Metabolism of cofactors and vitamins

[Modules complete in this genome]
- Methionine degradation (M00035)
- Glycine cleavage system (M00621)
